Organism: Caldisphaera lagunensis DSM 15908. Proteins placed by automatic annotation (unreviewed entries).

Member: GTP 3',8-cyclase (EC 4.1.99.22). Genes: moaA (Calag_0539, L0AA48)
  GTP + AH2 + S-adenosyl-L-methionine = (8S)-3',8-cyclo-7,8-dihydroguanosine 5'-triphosphate + 5'-deoxyadenosine + L-methionine + A + H(+) [RHEA:49576]
Other members. Genes: Calag_0662 (L0A943), Calag_1188 (L0AAG6), Calag_1157 (L0ABS6)

Pathway: molybdopterin biosynthesis (cofactor biosynthesis) in Caldisphaera lagunensis DSM 15908.
